Propanoate metabolism in Andreesenella acetica
Subsystem of KBase model GCF_001042715.1, a genome-scale metabolic model of Andreesenella acetica. It holds 3 reactions and 6 genes.
The model file names no subsystems; reactions are grouped by the subsystem or pathway that their identifiers have in BiGG, VMH, KEGG or MetaCyc, so a group may be only a fragment of its pathway.

1. propanoyl-CoA:formate C-propanoyltransferase (rxn04794_c0), EC 2.3.1.-, 2.3.1.54
   CoA + 2-Oxobutyrate ⇌ Formate + Propionyl-CoA  (cytosol)
   Genes: CACET_RS14720 and CACET_RS07375 and CACET_RS12565 and CACET_RS08210
   KEGG R06987

2. glycerone-phosphate phosphate-lyase (methylglyoxal-forming) (rxn00748_c0), EC 4.2.3.3
   Glycerone-phosphate → Phosphate + 2-Oxopropanal  (cytosol)
   Genes: CACET_RS08045
   KEGG R01016

3. ATP:propanoate phosphotransferase (rxn00985_c0), EC 2.7.2.1, 2.7.2.15
   ATP + Propionate ⇌ ADP + Propionyl phosphate  (cytosol)
   Genes: CACET_RS10125
   KEGG R01353

Genes: CACET_RS14720, CACET_RS07375, CACET_RS12565, CACET_RS08210, CACET_RS08045, CACET_RS10125